One subsystem of 1000568.3 (emmamglass/ProbioticsAndWomensHealth), a genome-scale metabolic model of Megasphaera lornae: 8 reactions and 2 genes.
The model file names no subsystems; reactions are grouped by the subsystem or pathway that their identifiers have in BiGG, VMH, KEGG or MetaCyc, so a group may be only a fragment of its pathway.
Identifiers like dex:HWD60_13890 are KEGG genes, often of other species, which seem to stand in for this genome's matching genes.

- (S)-Hydroxyoctanoyl-CoA <-> H2O + (2E)-Octenoyl-CoA in the cytosol. Enoyl-Coa Hydratase (C8:0) (EC 4.2.1.17, 4.2.1.74), encoded by dex:HWD60_13890.
- (S)-Hydroxyhexanoyl-CoA <-> H2O + (2E)-Hexenoyl-CoA in the cytosol. Enoyl-Coa Hydratase (C6:0) (EC 4.2.1.-, 4.2.1.17, 4.2.1.74), encoded by dex:HWD60_13890.
- (S)-3-Hydroxytetradecanoyl-CoA <-> H2O + (2E)-Tetradecenoyl-CoA in the cytosol. Enoyl-Coa Hydratase (C14:0) (EC 4.2.1.17, 4.2.1.74), encoded by dex:HWD60_13890.
- (S)-3-Hydroxydodecanoyl-CoA <-> H2O + (2E)-Dodecenoyl-CoA in the cytosol. Enoyl-Coa Hydratase (C12:0) (EC 4.2.1.17, 4.2.1.74), encoded by dex:HWD60_13890.
- (S)-Hydroxydecanoyl-CoA <-> H2O + (2E)-Decenoyl-CoA in the cytosol. Enoyl-Coa Hydratase (C10:0) (EC 4.2.1.17, 4.2.1.74), encoded by dex:HWD60_13890.
- (S)-3-Hydroxyacyl-CoA <-> trans-2-Enoyl-CoA + H2O in the cytosol. (3S)-3-Hydroxyacyl-CoA hydro-lyase (EC 4.2.1.-, 4.2.1.134, 4.2.1.17), encoded by dex:HWD60_13890.
- (S)-3-Hydroxyhexadecanoyl-CoA <-> H2O + (2E)-Hexadecenoyl-CoA in the cytosol. Enoyl-Coa Hydratase (C16:0) (EC 4.2.1.17, 4.2.1.74), encoded by dex:HWD60_13890.
- Acetyl-CoA + Butyryl-CoA <-> 3-Oxohexanoyl-CoA + CoA in the cytosol. Acetyl-Coa C-Acyltransferase, Putative / 3-Ketoacyl-Coa Thiolase, Putative (EC 2.3.1.16, 2.3.1.9), encoded by meg:DKB62_10320.

Genes: dex:HWD60_13890, meg:DKB62_10320

Subsystem: Fatty acid elongation